GDP-mannose biosynthesis

Organism: Volvox carteri
Source: VcarteriCyc enzyme list, placed on PMN pathways by enzyme name (computationally predicted pathway/genome database)

Identifier: PWY-5659
Pathway class: GDP-sugar Biosynthesis
Linked pathways: GDP-α-D-mannose -> GDP-L-fucose biosynthesis I (from GDP-D-mannose)
Evidence in the reference record: experimental

Summary (from the reference record of this pathway):
General Information: Most of the carbon fixed by higher plants is used in the the synthesis of the cell wall. In addition, smaller amounts are also incorporated into a variety of glycosylated molecules, such as glycoproteins, proteoglycans and glycolipids. The enzymes involved in the synthesis of these molecules are known as glycosyltransferases, which utilize nucleoside 5'-diphospho-sugars (also known as or NTP-sugars, sugar nucleotides or nucleotide sugars) as donor substrates. Two of the major points of synthesis of NTP-sugars are the synthesis of UDP-D-glucose and GDP-α-D-mannose, from which most other NTP-sugars are derived. GDP-α-D-mannose is synthesized from α-D-mannose 1-phosphate and GTP by a GDP-mannose pyrophosphorylase. GDP-mannose is a precursor for a number of other GDP-sugars including GDP-L-fucose and GDP-β-L-galactose, the latter being involved in ascorbic acid (vitamin C) biosynthesis (see L-ascorbate biosynthesis I (L-galactose pathway)). Furthermore, GDP-mannose is important for the addition of mannose residues to cell wall molecules [PMID 11226227], as well as a precursor of GDP-fucose (see GDP-L-fucose biosynthesis I (from GDP-D-mannose)), which is used to add fucose residues [PMID 10373113, 11226227].

Reactions in order:
1. α-D-glucose 6-phosphate <=> β-D-fructofuranose 6-phosphate (EC 5.3.1.9; PGLUCISOM-RXN)
   enzyme: glucose-6-phosphate isomerase, encoded by Vocar.0015s0194
2. β-D-fructofuranose 6-phosphate <=> D-mannopyranose 6-phosphate (EC 5.3.1.8; MANNPISOM-RXN)
   enzyme: mannose-6-phosphate isomerase, encoded by Vocar.0044s0015
3. D-mannopyranose 6-phosphate => α-D-mannose 1-phosphate (EC 5.4.2.8; PHOSMANMUT-RXN)
   enzyme: phosphomannomutase, encoded by Vocar.0014s0056, Vocar.0023s0039
4. H+ + α-D-mannose 1-phosphate + GTP => GDP-α-D-mannose + diphosphate (EC 2.7.7.13; 2.7.7.13-RXN)
   no enzyme is linked to this step in the database

Genes (4): Vocar.0015s0194, Vocar.0044s0015, Vocar.0014s0056, Vocar.0023s0039
